# ZNF329
Organism: Homo sapiens
Evidence: text mining, prediction, high-throughput screens or automatic expansion of pathway diagrams; not curated as such by hand
Identifier: Q86UD4
Protein name: Zinc finger protein 329

Text-mined or predicted regulation:
- Transcription factors without a cited paper, each regulates transcription of ZNF329: CTCF [ARACNe-GTEx, HOCOMOCO, JASPAR, PAZAR, DoRothEA confidence B]; E2F4, ETS1, HNF4A, STAT1, TFAP2C [PAZAR, DoRothEA confidence D]; FOXP1 [HOCOMOCO, PAZAR, DoRothEA confidence C]; HMGN3, NRF1 [ReMap, DoRothEA confidence D]